4 hydroxyphenylacetate catabolism in Polaribacter reichenbachii 6Alg 8T
Subsystem of EMBL GEMs Polaribacter reichenbachii 6Alg 8T, a genome-scale metabolic model of Polaribacter reichenbachii 6Alg 8T. It holds 6 reactions and 3 genes.
The model file names no subsystems; reactions are grouped by the subsystem or pathway that their identifiers have in BiGG, VMH, KEGG or MetaCyc, so a group may be only a fragment of its pathway.

- Flavin adenine dinucleotide reduced + O2 + 4-Hydroxyphenylacetate -> Flavin adenine dinucleotide oxidized + H2O + 3-4-Dihydroxyphenylacetate in the cytosol. 4 hydroxyphenylacetate 3 monooxygenase FADH2 (EC 1.14.14.9), no gene assigned.
- O2 + 3-4-Dihydroxyphenylacetate -> H+ + 2-Hydroxy-5-carboxymethylmuconate-Semialdehyde in the cytosol. 3 4 dihydroxyphenylacetate 2 3 dioxygenase (EC 1.13.11.15), no gene assigned.
- H2O + Nicotinamide adenine dinucleotide + 2-Hydroxy-5-carboxymethylmuconate-Semialdehyde -> 2 H+ + Nicotinamide adenine dinucleotide - reduced + 5-Carboxymethyl-2-hydroxymuconate in the cytosol. 4 carboxy 2 hydroxymuconate 6 semialdehyde dehydrogenase (EC 1.2.1.60), encoded by WP_068363950.1.
- H+ + 5-Carboxy-2-oxohept-3-enedioate -> CO2 + 2-Hydroxyhepta-2-4-dienedioate in the cytosol. 5 carboxy 2 oxohept 3 enedioate decarboxylation, encoded by WP_068360144.1 or WP_068364908.1.
- H2O + 2-Hydroxyhepta-2-4-dienedioate -> 4-Hydroxy-2-ketopimelate in the cytosol. 2hh24dd hydratase, no gene assigned.
- 4-Hydroxy-2-ketopimelate -> Pyruvate + Succinic semialdehyde in the cytosol. 4h2kpi Lyase (EC 4.1.2.52), no gene assigned.